S-adenosyl-L-methionine biosynthesis in Lentimicrobium saccharophilum

Class: Amino-acid biosynthesis. Proteins placed by automatic annotation (unreviewed entries).

Sub-pathway: S-adenosyl-L-methionine from L-methionine
Step 1 of 1: methionine adenosyltransferase (EC 2.5.1.6). Genes: metK (TBC1_11116, A0A0S7BXL6), metK (TBC1_11601, A0A0S7C0M9)
  L-methionine + ATP + H2O = S-adenosyl-L-methionine + phosphate + diphosphate [RHEA:21080]
